Pathway: Fanconi anemia pathway - Vanessa cardui (painted lady)
KEGG pathway vcd03460
Organism: Vanessa cardui (painted lady) (Eukaryotes > Animals > Insects > Lepidoptera)
Genes are placed on KEGG's reference pathway by orthology. The organism may not use every step.
Class: Genetic Information Processing > Replication and repair

The Fanconi anemia pathway is required for the efficient repair of damaged DNA, especially interstrand cross-links (ICLs). DNA ICL is directly recognized by FANCM and associated proteins, that recruit the FA core complex. The FA core complex monoubiquitinates FANCD2 and FANCI. The monoubiquitinated FANCD2/FANCI becomes an active form and interacts with a series of DNA repair proteins and facilitates downstream repair pathways. Fanconi anemia is caused by mutations in one of at least 13 FA genes and is characterized by congenital growth abnormalities, bone marrow failure and cancer predisposition.

## Interactions and regulation (reference wiring, genes placed by orthology)
- Key: -> activation, -| inhibition, => induced expression, =| repressed expression, --- binding, -+- dissociation, ..> indirect effect, -/- lost interaction, ... state change.
- mei-41 phosphorylates FANCI
- the complex of Usp1 + LOC124539302 -| Fancl
- The complex of Fancl + 124540051 [UBE2T] + MHF1/MHF2 ubiquitinates FANCI and Fancd2
- the complex of Blm + RMI1 + Top3beta/Top3alpha --- RpA-70/RPA2/LOC124534498
- 124533132 [BRIP1] -> the complex of Mlh1 + Pms2

## Genes
- mei-41 (124529664): serine/threonine-protein kinase ATR [K06640; EC 2.7.11.1]
- MHF1 (124534235): centromere protein S-like [K11511]
- MHF2 (124537262): centromere protein X-like [K15360]
- Fancl (124536058): E3 ubiquitin-protein ligase FANCL [K10606; EC 2.3.2.27]
- LOC124539302 (124539302): WD repeat-containing protein 48 homolog [K15361]
- Usp1 (124532267): ubiquitin carboxyl-terminal hydrolase 1 [K11832; EC 3.4.19.12]
- 124540051: ubiquitin-conjugating enzyme E2 T-like [K13960; EC 2.3.2.23]
- FANCI (124529946): Fanconi anemia group I protein homolog [K10895]
- Fancd2 (124530992): Fanconi anemia group D2 protein [K10891]
- 124538699: DNA repair protein RAD51 homolog 3 isoform X1 [K10870]
- spn-A (124538472): DNA repair protein RAD51 homolog 1 [K04482]
- 124533132: Fanconi anemia group J protein homolog [K15362; EC 5.6.2.3]
- Mlh1 (124539883): DNA mismatch repair protein Mlh1 [K08734]
- Pms2 (124536021): mismatch repair endonuclease PMS2 [K10858]
- Rev1 (124535795): DNA repair protein Rev1 [K03515; EC 2.7.7.-]
- DNApol-zeta (124532329): DNA polymerase zeta catalytic subunit [K02350; EC 2.7.7.7]
- DNApol-eta (124533683): DNA polymerase eta isoform X1 [K03509; EC 2.7.7.7]
- PolI (124538585): DNA polymerase iota [K03510; EC 2.7.7.7]
- LOC124529856 (124529856): LOW QUALITY PROTEIN: DNA polymerase nu-like [K16618; EC 2.7.7.7]
- RMI1 (124537063): recQ-mediated genome instability protein 1-like [K10990]
- Top3beta (124537917): DNA topoisomerase 3-beta-1 [K03165; EC 5.6.2.1]
- Top3alpha (124529797): DNA topoisomerase 3-alpha [K03165; EC 5.6.2.1]
- Blm (124529662): Bloom syndrome protein homolog isoform X1 [K10901; EC 5.6.2.4]
- RpA-70 (124534086): replication protein A 70 kDa DNA-binding subunit [K07466]
- LOC124534498 (124534498): replication protein A 70 kDa DNA-binding subunit-like isoform X1 [K07466]
- RPA2 (124534136): replication protein A 32 kDa subunit [K10739]
- mus81 (124543798): crossover junction endonuclease MUS81 [K08991; EC 3.1.22.-]
- mms4 (124532907): crossover junction endonuclease EME1 [K10882; EC 3.1.22.-]
- mei-9 (124531719): DNA repair endonuclease XPF [K10848; EC 3.1.-.-]
- Ercc1 (124532365): DNA excision repair protein ERCC-1 [K10849]
- slx1 (124532954): structure-specific endonuclease subunit SLX1 homolog [K15078; EC 3.6.1.-]
